Protoporphyrin-IX biosynthesis in Methanoculleus bourgensis MS2

Class: Porphyrin-containing compound metabolism. Proteins placed by automatic annotation (unreviewed entries).

Sub-pathway: 5-aminolevulinate from L-glutamyl-tRNA(Glu)
Step 1 of 2: glutamyl-tRNA reductase (EC 1.2.1.70). Genes: hemA (BN140_1911, I7LN65)
  (S)-4-amino-5-oxopentanoate + tRNA(Glu) + NADP(+) = L-glutamyl-tRNA(Glu) + NADPH + H(+) [RHEA:12344]
Step 2 of 2: glutamate-1-semialdehyde 2,1-aminomutase (EC 5.4.3.8). Genes: hemL (BN140_1913, I7KDH5)
  (S)-4-amino-5-oxopentanoate = 5-aminolevulinate [RHEA:14265]

Sub-pathway: coproporphyrinogen-III from 5-aminolevulinate
Step 1 of 4: porphobilinogen synthase (EC 4.2.1.24). Genes: hemB (BN140_1912, I7L0F6)
  2 5-aminolevulinate = porphobilinogen + 2 H2O + H(+) [RHEA:24064]
